MapMan bin: Cell cycle organisation > DNA replication > elongation > DNA polymerase epsilon complex > catalytic component POL2/POLE1
Species: Sorghum bicolor
Database: MapMan bin assignment (PLAZA 5.0)
Identifier: 13.2.3.3.1
Parent bin: Cell cycle organisation > DNA replication > elongation > DNA polymerase epsilon complex

Genes assigned to this bin (1):
- LOC8056089 (DNA polymerase epsilon catalytic subunit A)
